Amino sugar and nucleotide sugar metabolism - Sideroxyarcus emersonii
KEGG pathway seme00520
Organism: Sideroxyarcus emersonii (Prokaryotes > Bacteria > Betaproteobacteria > Sideroxyarcus)
Projected from a reference pathway through KEGG orthologs, so not all of it need apply to this organism.
Class: Metabolism > Carbohydrate metabolism

UDP-MurNAc biosynthesis, Fru-6P => UDP-MurNAc (module M00995, complete in this genome):
1) D-Fructose 6-phosphate => D-Glucosamine 6-phosphate. L-Glutamine + D-Fructose 6-phosphate <=> L-Glutamate + D-Glucosamine 6-phosphate (R00768, EC 2.6.1.16). Catalysed by glutamine---fructose-6-phosphate transaminase (isomerizing): MIZ01_2713.
2) D-Glucosamine 6-phosphate <=> alpha-D-Glucosamine 1-phosphate. alpha-D-Glucosamine 1-phosphate <=> D-Glucosamine 6-phosphate (R02060, EC 5.4.2.10). Catalysed by phosphoglucosamine mutase: MIZ01_0993.
3) alpha-D-Glucosamine 1-phosphate => N-Acetyl-alpha-D-glucosamine 1-phosphate. Acetyl-CoA + alpha-D-Glucosamine 1-phosphate <=> CoA + N-Acetyl-alpha-D-glucosamine 1-phosphate (R05332, EC 2.3.1.157). Catalysed by bifunctional UDP-N-acetylglucosamine pyrophosphorylase / glucosamine-1-phosphate N-acetyltransferase: MIZ01_2714.
4) N-Acetyl-alpha-D-glucosamine 1-phosphate => UDP-N-acetyl-alpha-D-glucosamine. UTP + N-Acetyl-alpha-D-glucosamine 1-phosphate <=> Diphosphate + UDP-N-acetyl-alpha-D-glucosamine (R00416, EC 2.7.7.23). Catalysed by bifunctional UDP-N-acetylglucosamine pyrophosphorylase / glucosamine-1-phosphate N-acetyltransferase: MIZ01_2714.
5) UDP-N-acetyl-alpha-D-glucosamine => UDP-N-acetyl-3-(1-carboxyvinyl)-D-glucosamine. Phosphoenolpyruvate + UDP-N-acetyl-alpha-D-glucosamine <=> UDP-N-acetyl-3-(1-carboxyvinyl)-D-glucosamine + Orthophosphate (R00660, EC 2.5.1.7). Catalysed by UDP-N-acetylglucosamine 1-carboxyvinyltransferase: MIZ01_0630.
6) UDP-N-acetyl-3-(1-carboxyvinyl)-D-glucosamine => UDP-N-acetylmuramate. UDP-N-acetylmuramate + NAD+ <=> UDP-N-acetyl-3-(1-carboxyvinyl)-D-glucosamine + NADH + H+ (R03191, EC 1.3.1.98). Catalysed by UDP-N-acetylmuramate dehydrogenase: MIZ01_2485. Alternatively: UDP-N-acetylmuramate + NADP+ <=> UDP-N-acetyl-3-(1-carboxyvinyl)-D-glucosamine + NADPH + H+ (R03192, EC 1.3.1.98). Catalysed by UDP-N-acetylmuramate dehydrogenase: MIZ01_2485.

UDP-MurNAc biosynthesis, anhMurNAc => UDP-MurNAc (module M00996, complete in this genome):
1) 1,6-Anhydro-N-acetyl-beta-muramate => N-Acetylmuramic acid 6-phosphate. ATP + 1,6-Anhydro-N-acetyl-beta-muramate + H2O <=> ADP + N-Acetylmuramic acid 6-phosphate (R12755, EC 2.7.1.170). Catalysed by anhydro-N-acetylmuramic acid kinase: MIZ01_2182.
2) N-Acetylmuramic acid 6-phosphate => N-Acetylmuramate. N-Acetylmuramic acid 6-phosphate + H2O <=> N-Acetylmuramate + Orthophosphate (R11785, EC 3.1.3.105). Catalysed by N-acetyl-D-muramate 6-phosphate phosphatase: MIZ01_1820.
3) N-Acetylmuramate => N-Acetylmuramic acid alpha-1-phosphate. N-Acetylmuramate + ATP <=> N-Acetylmuramic acid alpha-1-phosphate + ADP (R11024, EC 2.7.1.221). Catalysed by N-acetylmuramate 1-kinase: MIZ01_0045.
4) N-Acetylmuramic acid alpha-1-phosphate => UDP-N-acetylmuramate. N-Acetylmuramic acid alpha-1-phosphate + UTP <=> UDP-N-acetylmuramate + Diphosphate (R11025, EC 2.7.7.99). Catalysed by N-acetyl-alpha-D-muramate 1-phosphate uridylyltransferase: MIZ01_0046.

UDP-Glc biosynthesis, Glc => UDP-Glc (module M00549, complete in this genome):
1) alpha-D-Glucose => alpha-D-Glucose 6-phosphate. ATP + alpha-D-Glucose <=> ADP + alpha-D-Glucose 6-phosphate (R01786, EC 2.7.1.2). Catalysed by glucokinase: MIZ01_0923.
2) alpha-D-Glucose 6-phosphate <=> D-Glucose 1-phosphate. D-Glucose 1-phosphate <=> alpha-D-Glucose 6-phosphate (R00959, EC 5.4.2.2). Catalysed by phosphoglucomutase: MIZ01_1120; phosphomannomutase / phosphoglucomutase: MIZ01_1855.
3) D-Glucose 1-phosphate <=> UDP-glucose. UTP + D-Glucose 1-phosphate <=> Diphosphate + UDP-glucose (R00289, EC 2.7.7.9). Catalysed by UTP--glucose-1-phosphate uridylyltransferase: MIZ01_1684.

GDP-Man biosynthesis, Fru-6P => GDP-Man (module M01000, complete in this genome):
1) D-Fructose 6-phosphate <=> D-Mannose 6-phosphate. D-Mannose 6-phosphate <=> D-Fructose 6-phosphate (R00772, EC 5.3.1.8). Catalysed by mannose-1-phosphate guanylyltransferase / mannose-6-phosphate isomerase: MIZ01_2630.
2) D-Mannose 6-phosphate <=> D-Mannose 1-phosphate (R01818, EC 5.4.2.8). Catalysed by phosphomannomutase / phosphoglucomutase: MIZ01_1855.
3) D-Mannose 1-phosphate <=> GDP-mannose. GTP + D-Mannose 1-phosphate <=> Diphosphate + GDP-mannose (R00885, EC 2.7.7.13). Catalysed by mannose-1-phosphate guanylyltransferase / mannose-6-phosphate isomerase: MIZ01_2630.

Further reactions:
UDP-glucose => UDP-glucuronate. UDP-glucose + H2O + 2 NAD+ <=> UDP-glucuronate + 2 NADH + 2 H+ (R00286, EC 1.1.1.22). Catalysed by UDPglucose 6-dehydrogenase: MIZ01_1166.
UDP-N-acetyl-alpha-D-glucosamine <=> UDP-N-acetyl-D-mannosamine (R00420, EC 5.1.3.14). Catalysed by UDP-N-acetylglucosamine 2-epimerase (non-hydrolysing): MIZ01_0911.
N-Acetyl-D-glucosamine => N-Acetyl-alpha-D-glucosamine 1-phosphate. N-Acetyl-D-glucosamine + ATP <=> N-Acetyl-alpha-D-glucosamine 1-phosphate + ADP (R08968, EC 2.7.1.162, 2.7.1.-). Catalysed by N-acetylmuramate 1-kinase: MIZ01_0045.
Chitobiose => N-Acetyl-D-glucosamine. Chitobiose + H2O <=> 2 N-Acetyl-D-glucosamine (R00022, EC 3.2.1.52). Catalysed by beta-N-acetylhexosaminidase: MIZ01_1691.
alpha-D-Glucose 6-phosphate <=> beta-D-Fructose 6-phosphate (R02740, EC 5.3.1.9). Catalysed by glucose-6-phosphate isomerase: MIZ01_1578.
alpha-D-Glucose 6-phosphate <=> D-Fructose 6-phosphate (R13199, EC 5.3.1.9). Catalysed by glucose-6-phosphate isomerase: MIZ01_1578.
D-Glucose 1-phosphate <=> ADP-glucose. ATP + D-Glucose 1-phosphate <=> Diphosphate + ADP-glucose (R00948, EC 2.7.7.27). Catalysed by glucose-1-phosphate adenylyltransferase: MIZ01_1576.
D-Glucose 1-phosphate <=> CDP-glucose. CTP + D-Glucose 1-phosphate <=> Diphosphate + CDP-glucose (R00956, EC 2.7.7.33). Catalysed by glucose-1-phosphate cytidylyltransferase: MIZ01_2628.
D-Mannose => D-Mannose 6-phosphate. Protein N(pi)-phospho-L-histidine + D-Mannose <=> Protein histidine + D-Mannose 6-phosphate (R02630, EC 2.7.1.191). Catalysed by mannose PTS system EIIA component: MIZ01_0081.
D-Fructose => D-Fructose 6-phosphate. ATP + D-Fructose <=> ADP + D-Fructose 6-phosphate (R00760, EC 2.7.1.4). Catalysed by fructokinase: MIZ01_1549.

Other genes on the map:
MIZ01_1161: undecaprenyl-phosphate 4-deoxy-4-formamido-L-arabinose transferase [K10012; EC 2.4.2.53]
MIZ01_1164: putative 4-deoxy-4-formamido-L-arabinose-phosphoundecaprenol deformylase ArnD [K13014; EC 3.5.1.-]
MIZ01_2614: GDP-mannose 4,6-dehydratase [K01711; EC 4.2.1.47]
MIZ01_2629: GDP-mannose 4,6-dehydratase [K01711; EC 4.2.1.47]
MIZ01_2637: GDP-mannose 4,6-dehydratase [K01711; EC 4.2.1.47]
MIZ01_2627: CDP-glucose 4,6-dehydratase [K01709; EC 4.2.1.45]
MIZ01_2626: GDP-4-keto-6-deoxy-D-mannose 3-dehydratase [K12452; EC 1.17.1.1]
MIZ01_1793: Na(+)-translocating NADH-quinone reductase subunit F [K00523; EC 1.17.1.1]

Compounds on the reference map, across all species:
UDP-glucose; D-Glucose; UDP-N-acetyl-alpha-D-glucosamine; UDP-alpha-D-galactose; D-Fructose 6-phosphate; D-Fructose; GDP-mannose; D-Glucose 1-phosphate; CMP-N-acetylneuraminate; N-Acetyl-D-glucosamine; D-Mannose; UDP-glucuronate; D-Xylose; UDP-D-xylose; D-Glucuronate; UDP-N-acetyl-D-galactosamine; D-Arabinose; L-Arabinose; alpha-D-Glucose; N-Acetylneuraminate; D-Mannose 6-phosphate; GDP-L-fucose; D-Glucosamine; D-Galacturonate; D-Glucosamine 6-phosphate; N-Acetyl-D-glucosamine 6-phosphate; GDP-glucose; alpha-D-Galactose 1-phosphate; Chitin; ADP-glucose; CDP-glucose; UDP-D-galacturonate; D-Mannose 1-phosphate; N-Acetyl-D-mannosamine; alpha-D-Glucose 6-phosphate; Pectin; Chitosan; UDP-L-arabinose; GDP-D-mannuronate; alpha-D-Galactose; Ferricytochrome b5; Ferrocytochrome b5; L-Fucose; UDP-N-acetylmuramate; N-Acetyl-D-galactosamine; UDP-N-acetyl-D-mannosamine; CDP-4-dehydro-6-deoxy-D-glucose; GDP-4-dehydro-6-deoxy-D-mannose; UDP-apiose; Chitobiose; CDP-abequose; UDP-L-rhamnose; GDP-L-galactose; 1,4-beta-D-Xylan; Arabinan; N-Acetylmuramate; GDP-6-deoxy-D-talose; L-Fucose 1-phosphate; GDP-6-deoxy-D-mannose; N-Glycoloyl-neuraminate; CDP-3,6-dideoxy-D-glucose; CDP-3,6-dideoxy-D-mannose; CMP-N-glycoloylneuraminate; UDP-alpha-D-galactofuranose; beta-L-Arabinose 1-phosphate; 1-Phospho-alpha-D-galacturonate; UDP-4-dehydro-6-deoxy-D-glucose; N-Acetyl-D-mannosamine 6-phosphate; CDP-4-dehydro-3,6-dideoxy-D-glucose; N-Acetyl-alpha-D-glucosamine 1-phosphate; UDP-N-acetyl-2-amino-2-deoxy-D-glucuronate; UDP-2-acetamido-4-dehydro-2,6-dideoxyglucose; UDP-2-acetamido-4-amino-2,4,6-trideoxy-alpha-D-glucose; UDP-N-acetyl-3-(1-carboxyvinyl)-D-glucosamine; D-Glucuronate 1-phosphate; D-Glucosaminide; alpha-D-Glucosamine 1-phosphate; UDP-N-acetyl-D-mannosaminouronate; N-Acetylneuraminate 9-phosphate; D-Galactosamine 6-phosphate; UDP-6-sulfoquinovose; UDP-N-acetyl-D-galactosaminuronic acid; GDP-L-gulose; UDP-L-Ara4N; UDP-L-Ara4FN; UDP-L-Ara4O; Undecaprenyl phosphate alpha-L-Ara4FN; Undecaprenyl phosphate alpha-L-Ara4N; alpha-D-Arabinopyranose 1-phosphate; N-Acetylmuramic acid 6-phosphate; GDP-D-arabinopyranose; CDP-4-dehydro-3,6-dideoxy-D-glucose epimer; CDP-ascarylose; UDP-4-keto-rhamnose; N-Acetyl-alpha-D-galactosamine 1-phosphate; UDP-L-arabinofuranose; UDP-2,3-diacetamido-2,3-dideoxy-alpha-D-glucuronate; UDP-2,3-diacetamido-2,3-dideoxy-alpha-D-mannuronate; 1,6-Anhydro-N-acetyl-beta-muramate; UDP-2-acetamido-2,6-dideoxy-beta-L-arabino-hexos-4-ulose; UDP-4-amino-4,6-dideoxy-N-acetyl-beta-L-altrosamine; UDP-2,4-bis(acetamido)-2,4,6-trideoxy-beta-L-altropyranose; 2,4-Bis(acetamido)-2,4,6-trideoxy-beta-L-altropyranose; Pseudaminic acid; CMP-pseudaminic acid; UDP-N,N'-diacetylbacillosamine; UDP-2-acetamido-3-amino-2,3-dideoxy-alpha-D-glucuronate; UDP-2-acetamido-2-deoxy-alpha-D-ribo-hex-3-uluronate; N,N'-Diacetyllegionaminate; CMP-N,N'-diacetyllegionaminate; 2,4-Diacetamido-2,4,6-trideoxy-D-mannopyranose; GDP-4-amino-4,6-dideoxy-alpha-D-mannose; GDP-4-acetamido-4,6-dideoxy-alpha-D-mannose; 3-Deoxy-D-glycero-D-galacto-non-2-ulopyranosonate; N-Acetylmuramic acid alpha-1-phosphate; 3-Deoxy-D-glycero-D-galacto-non-2-ulopyranosonate 9-phosphate; CMP-3-deoxy-D-glycero-D-galacto-non-2-ulopyranosonate; alpha-D-Galactosamine 1-phosphate

Modules complete in this genome:
UDP-Glc biosynthesis, Glc => UDP-Glc (M00549)
UDP-GlcNAc biosynthesis, prokaryotes, Fru-6P => UDP-GlcNAc (M00909)
UDP-MurNAc biosynthesis, Fru-6P => UDP-MurNAc (M00995)
UDP-MurNAc biosynthesis, anhMurNAc => UDP-MurNAc (M00996)
GDP-Man biosynthesis, Fru-6P => GDP-Man (M01000)

Related pathways:
Glycolysis / Gluconeogenesis; Pentose and glucuronate interconversions; Fructose and mannose metabolism; Galactose metabolism; Starch and sucrose metabolism; Polyketide sugar unit biosynthesis; Acarbose and validamycin biosynthesis; Lipopolysaccharide biosynthesis; Peptidoglycan biosynthesis
